Organism: Glycine max
Source: MapMan bin assignment (MapMan store resource 533)

Genes assigned to this bin (5):
- LOC100811081 (NAD-dependent malic enzyme 2, mitochondrial)
- LOC100775394 (NAD-dependent malic enzyme 59 kDa isoform, mitochondrial)
- LOC100795823 (NAD-dependent malic enzyme 59 kDa isoform, mitochondrial)
- LOC100799344 (NAD-dependent malic enzyme 1, mitochondrial)
- LOC100806545 (NAD-dependent malic enzyme 59 kDa isoform, mitochondrial)

MapMan bin: Cellular respiration > tricarboxylic acid cycle > mitochondrial NAD-dependent malic enzyme
Identifier: 2.3.9
Parent bin: Cellular respiration > tricarboxylic acid cycle
